Metabolism of xenobiotics by cytochrome P450 in Microvirga mediterraneensis
Subsystem of 2754695.3 (emmamglass/ProbioticsAndWomensHealth), a genome-scale metabolic model of Microvirga mediterraneensis. It holds 20 reactions and 36 genes.
The model file names no subsystems; reactions are grouped by the subsystem or pathway that their identifiers have in BiGG, VMH, KEGG or MetaCyc, so a group may be only a fragment of its pathway.
The model names genes by KEGG entries, such as moc:BB934_17145. These are probably homologs, not this organism's own genes.

reaction | equation | compartment | EC | gene rule | PMID
glutathione-S-transferase | 2,3-Epoxyaflatoxin B1 + GSH ⇌ Aflatoxin B1exo-8,9-epoxide-GSH | cytosol | 2.5.1.18 | moc:BB934_17145 or htq:FRZ44_09420 or rbd:ALSL_1589 or moc:BB934_20125 or malu:KU6B_49400 or moc:BB934_19355 or mico:GDR74_17805 or rse:F504_955 or moc:BB934_01300 or hsi:BOX17_13615 or palh:B1H58_06770 or sye:Syncc9902_1396 or hoh:Hoch_1299 or mon:G8E03_14305 or moc:BB934_12555 or sjp:SJA_C1-19860 or miv:C4E04_05210 or cmb:CSW64_15680 or lmb:C9I47_1837 or moc:BB934_23255 or bbt:BBta_6889 or moc:BB934_22110 or rei:IE4771_CH02449 | -
1,1-Dichloroethylene-Epoxide:Glutathione S-(Chloroepoxyethyl)Transferase [2-(S-Glutathionyl)Acetyl-Chloride-Forming] | 2,2-Dichlorooxirane + GSH ⇌ 2-(S-Glutathionyl)acetyl chloride + Cl- + H+ | cytosol | 2.5.1.18 | moc:BB934_17145 or htq:FRZ44_09420 or rbd:ALSL_1589 or moc:BB934_20125 or malu:KU6B_49400 or moc:BB934_19355 or mico:GDR74_17805 or rse:F504_955 or moc:BB934_01300 or hsi:BOX17_13615 or palh:B1H58_06770 or sye:Syncc9902_1396 or hoh:Hoch_1299 or mon:G8E03_14305 or moc:BB934_12555 or sjp:SJA_C1-19860 or miv:C4E04_05210 or cmb:CSW64_15680 or lmb:C9I47_1837 or moc:BB934_23255 or bbt:BBta_6889 or moc:BB934_22110 or rei:IE4771_CH02449 | -
Trichloroethene:Glutathione S-(1,2-Dichlorovinyl)Transferase | TCE + GSH ⇌ DCVG + H+ + Cl- | cytosol | 2.5.1.18 | moc:BB934_17145 or htq:FRZ44_09420 or rbd:ALSL_1589 or moc:BB934_20125 or malu:KU6B_49400 or moc:BB934_19355 or mico:GDR74_17805 or rse:F504_955 or moc:BB934_01300 or hsi:BOX17_13615 or palh:B1H58_06770 or sye:Syncc9902_1396 or hoh:Hoch_1299 or mon:G8E03_14305 or moc:BB934_12555 or sjp:SJA_C1-19860 or miv:C4E04_05210 or cmb:CSW64_15680 or lmb:C9I47_1837 or moc:BB934_23255 or bbt:BBta_6889 or moc:BB934_22110 or rei:IE4771_CH02449 | -
2-(S-Glutathionyl)Acetyl-Chloride:Glutathione 2-(S-Glutathionyl)Acetyltransferase | GSH + 2-(S-Glutathionyl)acetyl chloride ⇌ 2-(S-Glutathionyl)acetyl glutathione + H+ + Cl- | cytosol | 2.5.1.18 | moc:BB934_17145 or htq:FRZ44_09420 or rbd:ALSL_1589 or moc:BB934_20125 or malu:KU6B_49400 or moc:BB934_19355 or mico:GDR74_17805 or rse:F504_955 or moc:BB934_01300 or hsi:BOX17_13615 or palh:B1H58_06770 or sye:Syncc9902_1396 or hoh:Hoch_1299 or mon:G8E03_14305 or moc:BB934_12555 or sjp:SJA_C1-19860 or miv:C4E04_05210 or cmb:CSW64_15680 or lmb:C9I47_1837 or moc:BB934_23255 or bbt:BBta_6889 or moc:BB934_22110 or rei:IE4771_CH02449 | -
Chloroacetyl-Chloride:Glutathione S-Chloroacetyltransferase | Chloroacetyl chloride + GSH ⇌ S-(2-Chloroacetyl)glutathione + H+ + Cl- | cytosol | 2.5.1.18 | moc:BB934_17145 or htq:FRZ44_09420 or rbd:ALSL_1589 or moc:BB934_20125 or malu:KU6B_49400 or moc:BB934_19355 or mico:GDR74_17805 or rse:F504_955 or moc:BB934_01300 or hsi:BOX17_13615 or palh:B1H58_06770 or sye:Syncc9902_1396 or hoh:Hoch_1299 or mon:G8E03_14305 or moc:BB934_12555 or sjp:SJA_C1-19860 or miv:C4E04_05210 or cmb:CSW64_15680 or lmb:C9I47_1837 or moc:BB934_23255 or bbt:BBta_6889 or moc:BB934_22110 or rei:IE4771_CH02449 | -
1-Nitro-5-Hydroxy-6-Glutathionyl-5,6-Dihydronaphthalene Glutathione-Lyase (Epoxide-Forming) | 1-Nitronaphthalene-5,6-oxide + GSH ⇌ 1-Nitro-5-hydroxy-6-glutathionyl-5,6-dihydronaphthalene | cytosol | 2.5.1.18 | moc:BB934_17145 or htq:FRZ44_09420 or rbd:ALSL_1589 or moc:BB934_20125 or malu:KU6B_49400 or moc:BB934_19355 or mico:GDR74_17805 or rse:F504_955 or moc:BB934_01300 or hsi:BOX17_13615 or palh:B1H58_06770 or sye:Syncc9902_1396 or hoh:Hoch_1299 or mon:G8E03_14305 or moc:BB934_12555 or sjp:SJA_C1-19860 or miv:C4E04_05210 or cmb:CSW64_15680 or lmb:C9I47_1837 or moc:BB934_23255 or bbt:BBta_6889 or moc:BB934_22110 or rei:IE4771_CH02449 | -
1-Nitro-7-Hydroxy-8-Glutathionyl-7,8-Dihydronaphthalene Glutathione-Lyase (Epoxide-Forming) | 1-Nitronaphthalene-7,8-oxide + GSH ⇌ 1-Nitro-7-hydroxy-8-glutathionyl-7,8-dihydronaphthalene | cytosol | 2.5.1.18 | moc:BB934_17145 or htq:FRZ44_09420 or rbd:ALSL_1589 or moc:BB934_20125 or malu:KU6B_49400 or moc:BB934_19355 or mico:GDR74_17805 or rse:F504_955 or moc:BB934_01300 or hsi:BOX17_13615 or palh:B1H58_06770 or sye:Syncc9902_1396 or hoh:Hoch_1299 or mon:G8E03_14305 or moc:BB934_12555 or sjp:SJA_C1-19860 or miv:C4E04_05210 or cmb:CSW64_15680 or lmb:C9I47_1837 or moc:BB934_23255 or bbt:BBta_6889 or moc:BB934_22110 or rei:IE4771_CH02449 | -
2,3-Dihydro-2-S-Glutathionyl-3-Hydroxy Bromobenzene Glutathione-Lyase (Epoxide-Forming) | Bromobenzene-2,3-oxide + GSH ⇌ 2,3-Dihydro-2-S-glutathionyl-3-hydroxy bromobenzene | cytosol | 2.5.1.18 | moc:BB934_17145 or htq:FRZ44_09420 or rbd:ALSL_1589 or moc:BB934_20125 or malu:KU6B_49400 or moc:BB934_19355 or mico:GDR74_17805 or rse:F504_955 or moc:BB934_01300 or hsi:BOX17_13615 or palh:B1H58_06770 or sye:Syncc9902_1396 or hoh:Hoch_1299 or mon:G8E03_14305 or moc:BB934_12555 or sjp:SJA_C1-19860 or miv:C4E04_05210 or cmb:CSW64_15680 or lmb:C9I47_1837 or moc:BB934_23255 or bbt:BBta_6889 or moc:BB934_22110 or rei:IE4771_CH02449 | -
7,8-dihydro-7-hydroxy-8-S-glutathionyl-benzo[a]pyrene hydrolase | Benzo[a]pyrene-cis-7,8-dihydrodiol + GSH ⇌ 7,8-Dihydro-7-hydroxy-8-S-glutathionyl-benzo[a]pyrene + H2O | cytosol | 2.5.1.18 | moc:BB934_17145 or htq:FRZ44_09420 or rbd:ALSL_1589 or moc:BB934_20125 or malu:KU6B_49400 or moc:BB934_19355 or mico:GDR74_17805 or rse:F504_955 or moc:BB934_01300 or hsi:BOX17_13615 or palh:B1H58_06770 or sye:Syncc9902_1396 or hoh:Hoch_1299 or mon:G8E03_14305 or moc:BB934_12555 or sjp:SJA_C1-19860 or miv:C4E04_05210 or cmb:CSW64_15680 or lmb:C9I47_1837 or moc:BB934_23255 or bbt:BBta_6889 or moc:BB934_22110 or rei:IE4771_CH02449 | -
(1S)-Hydroxy-(2S)-Glutathionyl-1,2-Dihydronaphthalene Glutathione-Lyase (Epoxide-Forming) | (1S,2R)-Naphthalene epoxide + GSH ⇌ (1S)-Hydroxy-(2S)-glutathionyl-1,2-dihydronaphthalene | cytosol | 2.5.1.18 | moc:BB934_17145 or htq:FRZ44_09420 or rbd:ALSL_1589 or moc:BB934_20125 or malu:KU6B_49400 or moc:BB934_19355 or mico:GDR74_17805 or rse:F504_955 or moc:BB934_01300 or hsi:BOX17_13615 or palh:B1H58_06770 or sye:Syncc9902_1396 or hoh:Hoch_1299 or mon:G8E03_14305 or moc:BB934_12555 or sjp:SJA_C1-19860 or miv:C4E04_05210 or cmb:CSW64_15680 or lmb:C9I47_1837 or moc:BB934_23255 or bbt:BBta_6889 or moc:BB934_22110 or rei:IE4771_CH02449 | -
S-(2,2-Dichloro-1-Hydroxy)Ethyl-Glutathione 2,2-Dichloroacetaldehyde-Lyase (Glutathione-Forming) | 2,2-Dichloroacetaldehyde + GSH ⇌ S-(2,2-Dichloro-1-hydroxy)ethyl glutathione | cytosol | 2.5.1.18 | moc:BB934_17145 or htq:FRZ44_09420 or rbd:ALSL_1589 or moc:BB934_20125 or malu:KU6B_49400 or moc:BB934_19355 or mico:GDR74_17805 or rse:F504_955 or moc:BB934_01300 or hsi:BOX17_13615 or palh:B1H58_06770 or sye:Syncc9902_1396 or hoh:Hoch_1299 or mon:G8E03_14305 or moc:BB934_12555 or sjp:SJA_C1-19860 or miv:C4E04_05210 or cmb:CSW64_15680 or lmb:C9I47_1837 or moc:BB934_23255 or bbt:BBta_6889 or moc:BB934_22110 or rei:IE4771_CH02449 | -
4,5-Dihydro-4-Hydroxy-5-S-Glutathionyl-Benzo[A]Pyrene Glutathione-Lyase (Epoxide-Forming) | Benzo[a]pyrene-4,5-oxide + GSH ⇌ 4,5-Dihydro-4-hydroxy-5-S-glutathionyl-benzo[a]pyrene | cytosol | 2.5.1.18 | moc:BB934_17145 or htq:FRZ44_09420 or rbd:ALSL_1589 or moc:BB934_20125 or malu:KU6B_49400 or moc:BB934_19355 or mico:GDR74_17805 or rse:F504_955 or moc:BB934_01300 or hsi:BOX17_13615 or palh:B1H58_06770 or sye:Syncc9902_1396 or hoh:Hoch_1299 or mon:G8E03_14305 or moc:BB934_12555 or sjp:SJA_C1-19860 or miv:C4E04_05210 or cmb:CSW64_15680 or lmb:C9I47_1837 or moc:BB934_23255 or bbt:BBta_6889 or moc:BB934_22110 or rei:IE4771_CH02449 | -
2-Bromoacetaldehyde:Glutathione S-(Formylmethyl)Transferase | 2-Bromoacetaldehyde + GSH ⇌ HBr + S-(Formylmethyl)glutathione + H+ | cytosol | 2.5.1.18 | moc:BB934_17145 or htq:FRZ44_09420 or rbd:ALSL_1589 or moc:BB934_20125 or malu:KU6B_49400 or moc:BB934_19355 or mico:GDR74_17805 or rse:F504_955 or moc:BB934_01300 or hsi:BOX17_13615 or palh:B1H58_06770 or sye:Syncc9902_1396 or hoh:Hoch_1299 or mon:G8E03_14305 or moc:BB934_12555 or sjp:SJA_C1-19860 or miv:C4E04_05210 or cmb:CSW64_15680 or lmb:C9I47_1837 or moc:BB934_23255 or bbt:BBta_6889 or moc:BB934_22110 or rei:IE4771_CH02449 | -
1,2-Dibromoethane:Glutathione Ethylenetransferase | 1,2-Dibromoethane + GSH ⇌ Glutathione episulfonium ion + H+ + 2 HBr | cytosol | 2.5.1.18 | moc:BB934_17145 or htq:FRZ44_09420 or rbd:ALSL_1589 or moc:BB934_20125 or malu:KU6B_49400 or moc:BB934_19355 or mico:GDR74_17805 or rse:F504_955 or moc:BB934_01300 or hsi:BOX17_13615 or palh:B1H58_06770 or sye:Syncc9902_1396 or hoh:Hoch_1299 or mon:G8E03_14305 or moc:BB934_12555 or sjp:SJA_C1-19860 or miv:C4E04_05210 or cmb:CSW64_15680 or lmb:C9I47_1837 or moc:BB934_23255 or bbt:BBta_6889 or moc:BB934_22110 or rei:IE4771_CH02449 | -
(1R)-Glutathionyl-(2R)-Hydroxy-1,2-Dihydronaphthalene Glutathione-Lyase (Epoxide-Forming) | GSH + (1S,2R)-Naphthalene epoxide ⇌ (1R)-Glutathionyl-(2R)-hydroxy-1,2-dihydronaphthalene | cytosol | 2.5.1.18 | moc:BB934_17145 or htq:FRZ44_09420 or rbd:ALSL_1589 or moc:BB934_20125 or malu:KU6B_49400 or moc:BB934_19355 or mico:GDR74_17805 or rse:F504_955 or moc:BB934_01300 or hsi:BOX17_13615 or palh:B1H58_06770 or sye:Syncc9902_1396 or hoh:Hoch_1299 or mon:G8E03_14305 or moc:BB934_12555 or sjp:SJA_C1-19860 or miv:C4E04_05210 or cmb:CSW64_15680 or lmb:C9I47_1837 or moc:BB934_23255 or bbt:BBta_6889 or moc:BB934_22110 or rei:IE4771_CH02449 | -
3,4-Dihydro-3-Hydroxy-4-S-Glutathionyl Bromobenzene Glutathione-Lyase (Epoxide-Forming) | Bromobenzene-3,4-oxide + GSH ⇌ 3,4-Dihydro-3-hydroxy-4-S-glutathionyl bromobenzene | cytosol | 2.5.1.18 | moc:BB934_17145 or htq:FRZ44_09420 or rbd:ALSL_1589 or moc:BB934_20125 or malu:KU6B_49400 or moc:BB934_19355 or mico:GDR74_17805 or rse:F504_955 or moc:BB934_01300 or hsi:BOX17_13615 or palh:B1H58_06770 or sye:Syncc9902_1396 or hoh:Hoch_1299 or mon:G8E03_14305 or moc:BB934_12555 or sjp:SJA_C1-19860 or miv:C4E04_05210 or cmb:CSW64_15680 or lmb:C9I47_1837 or moc:BB934_23255 or bbt:BBta_6889 or moc:BB934_22110 or rei:IE4771_CH02449 | -
1-Nitro-5-Glutathionyl-6-Hydroxy-5,6-Dihydronaphthalene Glutathione-Lyase (Epoxide-Forming) | GSH + 1-Nitronaphthalene-5,6-oxide ⇌ 1-Nitro-5-glutathionyl-6-hydroxy-5,6-dihydronaphthalene | cytosol | 2.5.1.18 | moc:BB934_17145 or htq:FRZ44_09420 or rbd:ALSL_1589 or moc:BB934_20125 or malu:KU6B_49400 or moc:BB934_19355 or mico:GDR74_17805 or rse:F504_955 or moc:BB934_01300 or hsi:BOX17_13615 or palh:B1H58_06770 or sye:Syncc9902_1396 or hoh:Hoch_1299 or mon:G8E03_14305 or moc:BB934_12555 or sjp:SJA_C1-19860 or miv:C4E04_05210 or cmb:CSW64_15680 or lmb:C9I47_1837 or moc:BB934_23255 or bbt:BBta_6889 or moc:BB934_22110 or rei:IE4771_CH02449 | -
(1R)-Hydroxy-(2R)-Glutathionyl-1,2-Dihydronaphthalene Glutathione-Lyase (Epoxide-Forming) | (1R,2S)-Naphthalene epoxide + GSH ⇌ (1R)-Hydroxy-(2R)-glutathionyl-1,2-dihydronaphthalene | cytosol | 2.5.1.18 | moc:BB934_17145 or htq:FRZ44_09420 or rbd:ALSL_1589 or moc:BB934_20125 or malu:KU6B_49400 or moc:BB934_19355 or mico:GDR74_17805 or rse:F504_955 or moc:BB934_01300 or hsi:BOX17_13615 or palh:B1H58_06770 or sye:Syncc9902_1396 or hoh:Hoch_1299 or mon:G8E03_14305 or moc:BB934_12555 or sjp:SJA_C1-19860 or miv:C4E04_05210 or cmb:CSW64_15680 or lmb:C9I47_1837 or moc:BB934_23255 or bbt:BBta_6889 or moc:BB934_22110 or rei:IE4771_CH02449 | -
1-Nitro-7-Glutathionyl-8-Hydroxy-7,8-Dihydronaphthalene Glutathione-Lyase (Epoxide-Forming) | GSH + 1-Nitronaphthalene-7,8-oxide ⇌ 1-Nitro-7-glutathionyl-8-hydroxy-7,8-dihydronaphthalene | cytosol | 2.5.1.18 | moc:BB934_17145 or htq:FRZ44_09420 or rbd:ALSL_1589 or moc:BB934_20125 or malu:KU6B_49400 or moc:BB934_19355 or mico:GDR74_17805 or rse:F504_955 or moc:BB934_01300 or hsi:BOX17_13615 or palh:B1H58_06770 or sye:Syncc9902_1396 or hoh:Hoch_1299 or mon:G8E03_14305 or moc:BB934_12555 or sjp:SJA_C1-19860 or miv:C4E04_05210 or cmb:CSW64_15680 or lmb:C9I47_1837 or moc:BB934_23255 or bbt:BBta_6889 or moc:BB934_22110 or rei:IE4771_CH02449 | -
Trichloroethanol:NAD+ oxidoreductase | Chloral hydrate + NADH + H+ ⇌ Trichloroethanol + H2O + NAD | cytosol | 1.1.1.1 | miv:C4E04_01630 or bts:Btus_1061 or trb:HB776_05105 or rle:pRL100135 or reh:H16_B1699 or moc:BB934_11055 or cdq:BOQ54_08710 or oan:Oant_3883 or cpi:Cpin_5047 or sli:Slin_4200 or moc:BB934_06655 or nen:NCHU2750_03280 or pact:CA264_20025 | -